Acetyl-CoA biosynthesis in Salinihabitans flavidus

Class: Metabolic intermediate biosynthesis. Proteins placed by automatic annotation (unreviewed entries).

Sub-pathway: acetyl-CoA from acetate
Step 1 of 2: acetate kinase (EC 2.7.2.1). Genes: ackA (SAMN04490248_102265, A0A1H8MUU5), ackA (SAMN04490248_1369, A0A1H8VX08)
  acetate + ATP = acetyl phosphate + ADP [RHEA:11352]
